Exchange and demand reactions in unclassified Clostridiales Family XIII. Incertae Sedis (metagenomic species pangenome msp_0737)
Subsystem of Gut microbiome atlas model msp_0737, a genome-scale metabolic model of unclassified Clostridiales Family XIII. Incertae Sedis (metagenomic species pangenome msp_0737). It holds 114 reactions.

Boundary reactions, boundary, both ways: Cl-; Cu2+; Mg; Ca2+; H2O; H2; Fe2+; fe3; L-Alanine; L-Arginine; L-Asparagine; L-Aspartate; L-Cysteine; L-Glutamate; L-Glutamine; L-Histidine; L-Isoleucine; L-Leucine; L-Lysine; L-Methionine; L-Phenylalanine; L-Threonine; L-Tryptophan; L-Tyrosine; L-Valine; Glycine; L-Proline; Mn2+; Co2+; Folate; H+; Zn2+; L-Serine.
Boundary reactions, boundary, closed by default: Sulfate; NH3; Nitrite; O2; H2S; Allantoin; BIOT; Cytidine; Cytosine; D-Alanine; Deoxyguanosine; Deoxyinosine; Deoxyuridine; D-Serine; Glycerol; GSH; Guanine; Homocysteine; L-Inositol; Ornithine; PPi; XAN; 5'-Deoxyadenosine; BET; Calomide; Cbl; Citrate; Cys-Gly; Dulcose; Glycolaldehyde; N-Acetyl-D-glucosamine; Putrescine; Sorbitol; Spermidine; Thiamin; Oxidized glutathione; Adenine; Nicotinamide; D-Glutamate; Siroheme; Menaquinone 7; 2-Demethylmenaquinone 8; Menaquinone 8; Ubiquinone-8; Neu5Ac; Nicotinamide ribonucleotide; 1,2-Diacyl-sn-glycerol dioctadecanoyl; H2O2; Sulfite.
Boundary reactions, boundary, leaves the system: Biomass; Butyrate; D-Lactate; Formate; L-Lactate; Propionate; CO2; Acetate; Succinate; (S,S)-2,3-Butanediol; Acetaldehyde; Acetoacetate; Fumarate; Isovaleric acid.
Boundary reactions, boundary, enters the system: Phosphate; D-Glucose; Adenosine; AMP; Deoxyadenosine; D-Ribose; Heme; HYXN; Inosine; L-Arabinose; Maltose; Niacin; Pyridoxal; Riboflavin; Thymidine; Uracil; Uridine; PAN.